Redox homeostasis > thiol-based redox regulation > thioredoxin reductase activities > NADPH-dependent thioredoxin reductase
Carpinus fangiana, MapMan bin assignment (PLAZA 5.0)

Identifier: 10.4.1.1
Parent bin: Redox homeostasis > thiol-based redox regulation > thioredoxin reductase activities

Genes assigned to this bin (3):
- Cfa007113
- Cfa016805
- Cfa022506
